3,4-dihydroxybenzoate biosynthesis in Ustilago trichophora

Class: Aromatic compound metabolism. Proteins placed by automatic annotation (unreviewed entries).

Sub-pathway: 3,4-dihydroxybenzoate from 3-dehydroquinate
Step 1 of 2: 3-dehydroquinate dehydratase (EC 4.2.1.10). Genes: UTRI_00037_B (A0A5C3DRQ7), UTRI_00037 (A0A5C3DTQ9)
  3-dehydroquinate = 3-dehydroshikimate + H2O [RHEA:21096]
